Target: Dusp4
Organism: Mus musculus (translated from human by orthology)
Evidence: text mining, prediction, high-throughput screens or automatic expansion of pathway diagrams; not curated as such by hand
Identifier: Q8BFV3
Protein name: Dual specificity protein phosphatase 4

Text-mined or predicted regulation:
1. Esr1 (Estrogen receptor) regulates transcription of Dusp4 [HTRIdb, PAZAR, DoRothEA confidence D; PMID 18414489]
2. Foxa1 (Hepatocyte nuclear factor 3-alpha) regulates transcription of Dusp4 [PAZAR, DoRothEA confidence D; PMID 21572391]
3. Transcription factors without a cited paper, each regulates transcription of Dusp4: Bcl11a, Fli1, Foxp2, Kdm5b, Mbd1, Pax5, Sp4, Tcf7l2, Znf207 [ReMap, DoRothEA confidence D]; Cebpa [ARACNe-GTEx, PAZAR, DoRothEA confidence D]; Ctcf, E2f4, Ets1, Fos, Foxp1, Gata2, Gata3, Mitf, Prdm14, Spi1, Stat1, Tal1, Tfap2c [PAZAR, DoRothEA confidence D]; Suz12, Tcf4 [ENCODE-proximal]